A KEGG organism pathway
Organism: Frateuria aurantia (Prokaryotes > Bacteria > other Gammaproteobacteria > Frateuria)
Derived from the reference map by orthology, which does not show that the pathway is active here.

Reactions
Acetyl-CoA <=> Acetoacetyl-CoA. 2 Acetyl-CoA <=> CoA + Acetoacetyl-CoA (R00238, EC 2.3.1.9). Catalysed by acetyl-CoA C-acetyltransferase: Fraau_0834, Fraau_2225.
Succinate semialdehyde => Succinate. Succinate semialdehyde + NAD+ + H2O <=> Succinate + NADH + H+ (R00713, EC 1.2.1.16, 1.2.1.24). Catalysed by succinate-semialdehyde dehydrogenase / glutarate-semialdehyde dehydrogenase: Fraau_1624, Fraau_3116; succinate-semialdehyde dehydrogenase: Fraau_1249.
Succinate semialdehyde => Succinate. Succinate semialdehyde + NADP+ + H2O <=> Succinate + NADPH + H+ (R00714, EC 1.2.1.16, 1.2.1.79). Catalysed by succinate-semialdehyde dehydrogenase / glutarate-semialdehyde dehydrogenase: Fraau_1624, Fraau_3116; succinate-semialdehyde dehydrogenase: Fraau_1249.
Succinate <=> Fumarate. Quinone + Succinate <=> Hydroquinone + Fumarate (R02164, EC 1.3.5.1). Catalysed by succinate dehydrogenase flavoprotein subunit: Fraau_1645; succinate dehydrogenase iron-sulfur subunit: Fraau_1646; succinate dehydrogenase cytochrome b subunit: Fraau_1643; succinate dehydrogenase membrane anchor subunit: Fraau_1644.
Pyruvate => (S)-2-Acetolactate. (S)-2-Acetolactate + CO2 <=> 2 Pyruvate (R00226, EC 2.2.1.6). Catalysed by acetolactate synthase I/II/III large subunit: Fraau_1250, Fraau_1818, Fraau_2640, Fraau_3200; acetolactate synthase I/III small subunit: Fraau_3201.
(S)-2-Acetolactate => (R)-Acetoin. (S)-2-Acetolactate <=> (R)-Acetoin + CO2 (R02948, EC 4.1.1.5). Catalysed by acetolactate decarboxylase: Fraau_2639.
(R)-Acetoin <=> (R,R)-Butane-2,3-diol. (R,R)-Butane-2,3-diol + NAD+ <=> (R)-Acetoin + NADH + H+ (R02946, EC 1.1.1.4). Catalysed by meso-butanediol dehydrogenase / (S,S)-butanediol dehydrogenase / diacetyl reductase: Fraau_3227.
Diacetyl => (R)-Acetoin. (R)-Acetoin + NAD+ <=> Diacetyl + NADH + H+ (R02855, EC 1.1.1.303). Catalysed by meso-butanediol dehydrogenase / (S,S)-butanediol dehydrogenase / diacetyl reductase: Fraau_3227.
Diacetyl => (S)-Acetoin. Diacetyl + NADH + H+ <=> (S)-Acetoin + NAD+ (R09078, EC 1.1.1.304). Catalysed by meso-butanediol dehydrogenase / (S,S)-butanediol dehydrogenase / diacetyl reductase: Fraau_3227; meso-butanediol dehydrogenase / (S,S)-butanediol dehydrogenase / diacetyl reductase: Fraau_0532.
(S)-Acetoin <=> (S,S)-Butane-2,3-diol. (S,S)-Butane-2,3-diol + NAD+ <=> (S)-Acetoin + NADH + H+ (R03707, EC 1.1.1.76). Catalysed by meso-butanediol dehydrogenase / (S,S)-butanediol dehydrogenase / diacetyl reductase: Fraau_3227; meso-butanediol dehydrogenase / (S,S)-butanediol dehydrogenase / diacetyl reductase: Fraau_0532.
(S)-3-Hydroxybutanoyl-CoA <=> Acetoacetyl-CoA. (S)-3-Hydroxybutanoyl-CoA + NAD+ <=> Acetoacetyl-CoA + NADH + H+ (R01975, EC 1.1.1.35). Catalysed by 3-hydroxyacyl-CoA dehydrogenase: Fraau_2020.
(R)-3-Hydroxybutanoyl-CoA <=> Acetoacetyl-CoA. (R)-3-Hydroxybutanoyl-CoA + NADP+ <=> Acetoacetyl-CoA + NADPH + H+ (R01977, EC 1.1.1.36). Catalysed by acetoacetyl-CoA reductase: Fraau_0742.
(R)-3-Hydroxybutanoyl-CoA <=> Poly-beta-hydroxybutyrate. n (R)-3-Hydroxybutanoyl-CoA <=> Poly-beta-hydroxybutyrate + n CoA (R04254, EC 2.3.1.304). Catalysed by poly[(R)-3-hydroxyalkanoate] polymerase subunit PhaC: Fraau_1100; poly[(R)-3-hydroxyalkanoate] polymerase subunit PhaE: Fraau_1099.
Poly-beta-hydroxybutyrate <=> (R)-3-((R)-3-Hydroxybutanoyloxy)butanoate. Poly-beta-hydroxybutyrate + H2O <=> Poly[(R)-3-hydroxybutanoate]x + (R)-3-((R)-3-Hydroxybutanoyloxy)butanoate (R05118, EC 3.1.1.75). Catalysed by poly(3-hydroxybutyrate) depolymerase: Fraau_2407.
Succinyl-CoA <=> Succinate. Succinyl-CoA + Acetate <=> Acetyl-CoA + Succinate (R10343, EC 2.8.3.18). Catalysed by succinyl-CoA:acetate CoA-transferase: Fraau_1571.
meso-2,3-Butanediol <=> (R)-Acetoin. meso-2,3-Butanediol + NAD+ <=> (R)-Acetoin + NADH + H+ (R10505, EC 1.1.1.-). Catalysed by meso-butanediol dehydrogenase / (S,S)-butanediol dehydrogenase / diacetyl reductase: Fraau_3227; meso-butanediol dehydrogenase / (S,S)-butanediol dehydrogenase / diacetyl reductase: Fraau_0532.

Name of this pathway: Butanoate metabolism - Frateuria aurantia
KEGG pathway fau00650
Class: Metabolism > Carbohydrate metabolism
